Organism: Chromobacterium sinusclupearum. Proteins placed by automatic annotation (unreviewed entries).

Sub-pathway: isocitrate from oxaloacetate
Step 1 of 2: citrate synthase (unknown stereospecificity) (EC 2.3.3.16); citrate (Si)-synthase (EC 2.3.3.1). Genes: gltA (C2134_05405, A0A2K4MR54)
  oxaloacetate + acetyl-CoA + H2O = citrate + CoA + H(+) [RHEA:16845]
Step 1 of 2: citrate synthase (unknown stereospecificity) (EC 2.3.3.16); citrate (Si)-synthase (EC 2.3.3.1); 2-methylcitrate synthase (EC 2.3.3.5). Genes: C2134_11865 (A0A2K4MMV2)
  oxaloacetate + acetyl-CoA + H2O = citrate + CoA + H(+) [RHEA:16845]
  propanoyl-CoA + oxaloacetate + H2O = (2S,3S)-2-methylcitrate + CoA + H(+) [RHEA:23780]
Step 2 of 2: aconitate hydratase (EC 4.2.1.3). Genes: acnA (C2134_10985, A0A2K4MNF8)
  citrate = D-threo-isocitrate [RHEA:10336]
Step 2 of 2: aconitate hydratase (EC 4.2.1.3); 2-methylisocitrate dehydratase (EC 4.2.1.99). Genes: acnB (C2134_19230, A0A2K4MK11)
  citrate = D-threo-isocitrate [RHEA:10336]
  (2S,3R)-3-hydroxybutane-1,2,3-tricarboxylate = 2-methyl-cis-aconitate + H2O [RHEA:17941]

Sub-pathway: succinate from succinyl-CoA (ligase route)
Step 1 of 1: succinate--CoA ligase (ADP-forming) (EC 6.2.1.5); succinate--CoA ligase (GDP-forming) (EC 6.2.1.4). Genes: sucC (C2134_05380, A0A2K4MR23), sucD (C2134_05375, A0A2K4MRA9)
  succinate + ATP + CoA = succinyl-CoA + ADP + phosphate [RHEA:17661]
  GTP + succinate + CoA = succinyl-CoA + GDP + phosphate [RHEA:22120]

Sub-pathway: fumarate from succinate (eukaryal route)
Step 1 of 1: succinate dehydrogenase (EC 1.3.5.1). Genes: sdhA (C2134_05420, A0A2K4MR12)
  a quinone + succinate = fumarate + a quinol [RHEA:40523]

Sub-pathway: (S)-malate from fumarate
Step 1 of 1: fumarate hydratase (EC 4.2.1.2). Genes: fumC (C2134_10980, A0A2K4MN90)
  (S)-malate = fumarate + H2O [RHEA:12460]

Not placed at a step:
Other members. Genes: C2134_18990 (A0A2K4MIZ3), sdhD (C2134_05425, A0A2K4MR02)

Pathway: tricarboxylic acid cycle (carbohydrate metabolism) in Chromobacterium sinusclupearum.
